Pathway: Focal adhesion - Hemiscyllium ocellatum (epaulette shark)
KEGG pathway hoc04510
Organism: Hemiscyllium ocellatum (epaulette shark) (Eukaryotes > Animals > other Vertebrates > Cartilaginous fishes)
Genes are placed on KEGG's reference pathway by orthology. The organism may not use every step.
Class: Cellular Processes > Cellular community - eukaryotes

Cell-matrix adhesions play essential roles in important biological processes including cell motility, cell proliferation, cell differentiation, regulation of gene expression and cell survival. At the cell-extracellular matrix contact points, specialized structures are formed and termed focal adhesions, where bundles of actin filaments are anchored to transmembrane receptors of the integrin family through a multi-molecular complex of junctional plaque proteins. Some of the constituents of focal adhesions participate in the structural link between membrane receptors and the actin cytoskeleton, while others are signalling molecules, including different protein kinases and phosphatases, their substrates, and various adapter proteins. Integrin signaling is dependent upon the non-receptor tyrosine kinase activities of the FAK and src proteins as well as the adaptor protein functions of FAK, src and Shc to initiate downstream signaling events. These signalling events culminate in reorganization of the actin cytoskeleton; a prerequisite for changes in cell shape and motility, and gene expression. Similar morphological alterations and modulation of gene expression are initiated by the binding of growth factors to their respective receptors, emphasizing the considerable crosstalk between adhesion- and growth factor-mediated signalling.

[Interactions and regulation (reference wiring, genes placed by orthology)]
* vwf group (vwf, thbs1b, thbs3a, thbs4a, comp, lamc1, lamb1a, lama1, lama2, col1a2, col4a6, col4a5, col6a2, col6a1, col9a1b, col9a3, col9a2, lama5, lama4, lamb2, lamb2l, lamb3, chad, reln, vtna, tnr, tncb, 132819653 [THBS2S], 132819038 [LAMC1], 132817267 [FN1], 132830996 [COL1A], 132805760 [COL2A], 132816367 [COL4A], 132816368 [COL4A], 132821661 [COL4A], 132821747 [COL4A], 132817207 [COL6A], 132817645 [COL6A], 132815241 [COL9A], 132815125 [LAMA3_5], 132826757 [LAMB4], 132825932 [LAMC3], 132832949 [TN]) activates the complex of itgb4 group (itgb4, itgb5, itgb6, itgb8, 132815812 [ITGB1], 132816136 [ITGB1], 132830920 [ITGB3]) + itga1 group (itga1, itga2.2, itga3b, itga4, itgav, itga8, itga9, itga10, itga11a, 132805742 [ITGA5], 132817116 [ITGA6], 132805812 [ITGA7], 132830713 [ITGA8]).
* flnba binds the complex of itgb4 group + itga1 group.
* emp2/132831527 [EMP2] binds itgb4 group.
* itgb4 group binds cav1 group (cav1, cav2, 132813926 [CAV2], 132822164 [CAV2], 132813925 [CAV3], 132822163 [CAV3]) and 132827915 [PRKCA]/132825460 [PRKCB].
* itgb4 group activates 132822974 [SRC] and 132815081 [PTK2].
* cav1 group activates 132830850 [FYN].
* 132830850 [FYN] activates shc2 group (shc2, shc3, 132808907 [SHC1], 132834136 [SHC4]) by phosphorylation.
* shc2 group activates 132827706 [GRB2].
* 132827706 [GRB2] activates sos2/132819837 [SOS].
* sos2/132819837 [SOS] activates 132824459 [HRAS].
* 132824459 [HRAS] activates pik3cb group (pik3cb, pik3cd, pik3r3b, pik3r1, 132835344 [PIK3CA_B_D]) and raf1b.
* pik3cb group is linked to ilk, 132825446 [PDPK1], akt3a/132818315 [AKT]/132836721 [AKT] and vav2/132818574 [VAV]/132836055 [VAV] via Phosphatidylinositol-3,4,5-trisphosphate.
* 132825446 [PDPK1] phosphorylates akt3a/132818315 [AKT]/132836721 [AKT].
* akt3a/132818315 [AKT]/132836721 [AKT] inhibits gsk3ba/132812491 [GSK3B] by phosphorylation.
* gsk3ba/132812491 [GSK3B] inhibits ctnnb1 by phosphorylation.
* ctnnb1 induces expression of ccnd1 group (ccnd1, ccnd2a, ccnd3, 132831194 [CCND1]).
* ilk binds 132827187 [PXN]/132834481 [PXN].
* ilk phosphorylates akt3a/132818315 [AKT]/132836721 [AKT].
* 132827187 [PXN]/132834481 [PXN] binds the complex of itgb4 group + itga1 group, 132834896 [VCL] and parvg/parvb/132824467 [PARV].
* 132827187 [PXN]/132834481 [PXN] acts indirectly on actb2 group (actb2, 132815054 [ACTB_G1], 132815056 [ACTB_G1], 132815057 [ACTB_G1], 132815131 [ACTB_G1], 132815132 [ACTB_G1], 132815133 [ACTB_G1], 132815134 [ACTB_G1], 132828025 [ACTB_G1]).
* parvg/parvb/132824467 [PARV] binds the complex of itgb4 group + itga1 group, ilk and actb2 group.
* 132834896 [VCL] binds actn1/132836592 [ACTN1_4], tln1/132834837 [TLN] and actb2 group.
* tln1/132834837 [TLN] binds the complex of itgb4 group + itga1 group.
* actn1/132836592 [ACTN1_4] binds the complex of itgb4 group + itga1 group.
* vav2/132818574 [VAV]/132836055 [VAV] activates rac3a group (rac3a, 132825385 [RAC1], 132831498 [RAC1], 132831499 [RAC1]).
* rac3a group activates pak1 group (pak1, pak4, 132821958 [PAK2], 132820398 [PAK3], 132819525 [PAK5], 132818074 [PAK6]).
* rac3a group acts indirectly on mapk10/132823401 [JNK]/132835028 [JNK] (phosphorylation).
* rac3a group indirectly activates actb2 group.
* pak1 group phosphorylates raf1b and map2k1.
* pak1 group inhibits mylk3 group (mylk3, mylk4b, 132817098 [MYLK], 132830892 [MYLK]) by phosphorylation.
* mylk3 group activates myl7 group (myl7, myl12.1, 132827118 [MYL2], 132833455 [MYL5], 132822971 [MYL9], 132830564 [MYL10]) by phosphorylation.
* myl7 group activates actb2 group.
* raf1b phosphorylates map2k1.
* raf1b inhibits badb by phosphorylation.
* map2k1 phosphorylates mapk1.
* map2k1 inhibits badb by phosphorylation.
* mapk1 phosphorylates 132822069 [ELK1] and 132815631 [BCL2].
* 132822069 [ELK1] induces expression of ccnd1 group and birc2/132820159 [XIAP].
* mapk10/132823401 [JNK]/132835028 [JNK] phosphorylates jun.
* jun induces expression of ccnd1 group.
* 132827915 [PRKCA]/132825460 [PRKCB] activates 132815081 [PTK2] by phosphorylation.
* 132815081 [PTK2] activates pik3cb group and 132827706 [GRB2].
* 132815081 [PTK2] phosphorylates 132822974 [SRC], rasgrf1 and bcar1.
* 132815081 [PTK2] activates shc2 group and 132827187 [PXN]/132834481 [PXN] by phosphorylation.
* 132815081 [PTK2] acts indirectly on 132819701 [CAPN2]/132830514 [CAPN2].
* rasgrf1 activates 132822248 [RHOA]/132829929 [RHOA].
* 132822248 [RHOA]/132829929 [RHOA] activates rock1/rock2a and 132824894 [PIP5K]/132829234 [PIP5K].
* rock1/rock2a phosphorylates myl7 group.
* rock1/rock2a inhibits ppp1cc group (ppp1cc, ppp1cb, zmp:0000001167, ppp1r12a, 132828413 [PPP1R12B], 132831243 [PPP1R12C]) by phosphorylation.
* ppp1cc group inhibits myl7 group by dephosphorylation.
* 132824894 [PIP5K]/132829234 [PIP5K] is linked to 132834896 [VCL] and actb2 group via 1-Phosphatidyl-D-myo-inositol 4,5-bisphosphate.
* 132822974 [SRC] phosphorylates arhgap35a/arhgap5.
* arhgap35a/arhgap5 inhibits 132822248 [RHOA]/132829929 [RHOA].
* 132819701 [CAPN2]/132830514 [CAPN2] inhibits tln1/132834837 [TLN].
* bcar1 activates crkl/crk.
* crkl/crk activates dock1, rapgef1a and 132827187 [PXN]/132834481 [PXN].
* rapgef1a activates rap1aa/132824914 [RAP1B].
* rap1aa/132824914 [RAP1B] activates mapk10/132823401 [JNK]/132835028 [JNK] and braf.
* braf phosphorylates map2k1.
* dock1 activates rac3a group.
* ptenb inhibits 132815081 [PTK2] by dephosphorylation.
* ptenb inhibits Phosphatidylinositol-3,4,5-trisphosphate by dephosphorylation.
* Phosphatidylinositol-3,4,5-trisphosphate activates ilk, 132825446 [PDPK1] and akt3a/132818315 [AKT]/132836721 [AKT].
* cdc42 activates pak1 group.
* cdc42 indirectly activates actb2 group and rac3a group.
* egf group (egf, vegfab, vegfd, vegfc, pdgfd, pdgfc, igf1, 132825167 [PDGFA], 132831333 [PDGFB], 132836106 [VEGFA], 132836760 [PGF], 132823457 [VEGFC_D], 132826724 [HGF]) activates egfra group (egfra, pdgfra, igf1ra, pdgfrb, flt1, kdrl, flt4, kdr, met, 132830882 [ERBB2]).
* egfra group activates shc2 group, 132815081 [PTK2] and pik3cb group.

[Genes]
* itga10 (132805507): integrin alpha-10 [K06586]
* tln1 (132805537): talin-1 isoform X1 [K06271]
* thbs3a (132805616): thrombospondin-3a [K04659]
* 132805742: integrin alpha-5-like [K06484]
* 132805760: collagen type II alpha [K19719]
* 132805812: integrin alpha 7 [K06583]
* col9a1b (132806937): collagen, type IX, alpha 1b [K08131]
* 132808907: SHC-transforming protein 1 [K06279]
* itga1 (132810559): integrin alpha-1 [K06480]
* itga2.2 (132810713): integrin alpha-2 [K06481]
* itga9 (132812346): integrin alpha-9 [K06585]
* 132812491: glycogen synthase kinase-3 beta-like [K03083; EC 2.7.11.26]
* 132813925: caveolin 3 [K12959]
* 132813926: caveolin 2 [K12958]
* rock1 (132814782): rho-associated protein kinase 1 [K04514; EC 2.7.11.39]
* myl12.1 (132814948): myosin, light chain 12, genome duplicate 1 [K12757]
* 132815054: actin, cytoplasmic type 5-like isoform X1 [K05692]
* 132815056: actin, cytoplasmic type 5-like isoform X1 [K05692]
* 132815057: actin-3-like [K05692]
* 132815081: focal adhesion kinase 1 isoform X1 [K05725; EC 2.7.10.2]
* lama1 (132815086): laminin subunit alpha-1 [K05637]
* 132815125: laminin, alpha 3/5 [K06240]
* 132815131: actin, non-muscle 6.2-like [K05692]
* 132815132: actin, non-muscle 6.2 [K05692]
* 132815133: actin, non-muscle 6.2-like [K05692]
* 132815134: actin, non-muscle 6.2-like [K05692]
* 132815241: collagen type IX alpha [K08131]
* kdr (132815296): vascular endothelial growth factor receptor 2 [K05098; EC 2.7.10.1]
* pdgfra (132815312): platelet-derived growth factor receptor alpha [K04363; EC 2.7.10.1]
* 132815631: apoptosis regulator Bcl-2 [K02161]
* col1a2 (132815701): collagen alpha-2(I) chain [K06236]
* egfra (132815743): epidermal growth factor receptor isoform X1 [K04361; EC 2.7.10.1]
* itga8 (132815769): integrin alpha-8 [K06584]
* 132815812: integrin beta-1-like [K05719]
* itgb8 (132815934): integrin beta-8 [K06591]
* 132816136: integrin beta-1-like isoform X1 [K05719]
* birc2 (132816336): baculoviral IAP repeat-containing protein 2 [K16060]
* 132816367: collagen type IV alpha [K06237]
* 132816368: collagen type IV alpha [K06237]
* pdgfd (132816450): platelet-derived growth factor D isoform X1 [K05450]
* flt1 (132816480): vascular endothelial growth factor receptor 1 [K05096; EC 2.7.10.1]
* pak1 (132816550): serine/threonine-protein kinase PAK 1 isoform X1 [K04409; EC 2.7.11.1]
* ilk (132816598): integrin-linked protein kinase [K06272; EC 2.7.11.1]
* egf (132816749): pro-epidermal growth factor isoform X1 [K04357]
* itgb5 (132817070): integrin beta-5 [K06588]
* itgb6 (132817082): integrin beta-6 isoform X1 [K06589]
* 132817098: myosin light chain kinase, smooth muscle-like [K00907; EC 2.7.11.18]
* 132817116: integrin alpha-6-like [K06485]
* itgav (132817146): integrin alpha-V [K06487]
* 132817207: collagen type VI alpha [K06238]
* col6a2 (132817265): collagen alpha-2(VI) chain isoform X1 [K06238]
* col6a1 (132817266): collagen alpha-1(VI) chain [K06238]
* 132817267: fibronectin-like isoform X1 [K05717]
* itga4 (132817503): integrin alpha-4 [K06483]
* 132817645: collagen type VI alpha [K06238]
* 132818074: serine/threonine-protein kinase PAK 4-like [K05735; EC 2.7.11.1]
* actn1 (132818127): alpha-actinin-1 isoform X1 [K05699]
* thbs1b (132818146): thrombospondin-1 [K16857]
* arhgap5 (132818252): rho GTPase-activating protein 5 [K13709]
* sos2 (132818310): son of sevenless homolog 2 isoform X1 [K03099]
* 132818315: RAC-alpha serine/threonine-protein kinase isoform X1 [K04456; EC 2.7.11.1]
* 132818574: guanine nucleotide exchange factor VAV [K05730]
* jun (132818750): transcription factor AP-1 [K04448]
* tnr (132818911): tenascin-R [K06252]
* lamc1 (132819037): laminin subunit gamma-1 [K05635]
* 132819038: laminin, gamma 1 [K05635]
* pik3r3b (132819107): phosphoinositide-3-kinase, regulatory subunit 3b (gamma) isoform X1 [K02649]
* 132819525: serine/threonine-protein kinase PAK 5-like isoform X1 [K05736; EC 2.7.11.1]
* 132819653: thrombospondin 2/3/4/5 [K04659]
* akt3a (132819668): RAC-gamma serine/threonine-protein kinase isoform X1 [K04456; EC 2.7.11.1]
* 132819701: calpain-2 catalytic subunit-like [K03853; EC 3.4.22.53]
* 132819837: son of sevenless [K03099]
* mapk10 (132820108): mitogen-activated protein kinase 10 isoform X1 [K04440; EC 2.7.11.24]
* 132820159: E3 ubiquitin-protein ligase XIAP-like isoform X1 [K04725; EC 2.3.2.27]
* col4a6 (132820379): collagen alpha-6(IV) chain isoform X1 [K06237]
* col4a5 (132820381): collagen alpha-5(IV) chain [K06237]
* 132820398: serine/threonine-protein kinase PAK 3 isoform X1 [K05733; EC 2.7.11.1]
* kdrl (132820406): vascular endothelial growth factor receptor kdr-like [K05096; EC 2.7.10.1]
* vegfd (132820672): vascular endothelial growth factor D [K05449]
* gsk3ba (132821092): glycogen synthase kinase-3 beta [K03083; EC 2.7.11.26]
* 132821661: collagen type IV alpha [K06237]
* 132821747: collagen type IV alpha [K06237]
* pik3cb (132821912): phosphatidylinositol 4,5-bisphosphate 3-kinase catalytic subunit beta isoform [K00922; EC 2.7.1.153]
* 132821958: serine/threonine-protein kinase PAK 2-like [K04410; EC 2.7.11.1]
* vegfc (132822034): vascular endothelial growth factor C [K05449]
* 132822069: ETS domain-containing protein Elk-1 [K04375]
* 132822163: caveolin 3 [K12959]
* 132822164: caveolin 2 [K12958]
* lamb2 (132822209): laminin subunit beta-2 isoform X1 [K06243]
* lamb2l (132822210): laminin subunit beta-1 isoform X1 [K06243]
* 132822248: Ras homolog gene family, member A [K04513]
* raf1b (132822314): RAF proto-oncogene serine/threonine-protein kinase [K04366; EC 2.7.11.1]
* pik3r1 (132822331): phosphatidylinositol 3-kinase regulatory subunit alpha isoform X1 [K02649]
* flnba (132822349): filamin-B isoform X1 [K27392]
* thbs4a (132822367): thrombospondin-4a isoform X1 [K04659]
* 132822971: myosin regulatory light chain 9 [K12755]
* 132822974: proto-oncogene tyrosine-protein kinase Src-like [K05704; EC 2.7.10.2]
* lama5 (132822975): laminin subunit alpha-5 isoform X1 [K06240]
* col9a3 (132823021): collagen alpha-3(IX) chain isoform X1 [K08131]
* 132823401: mitogen-activated protein kinase 9 isoform X1 [K04440; EC 2.7.11.24]
* 132823457: vascular endothelial growth factor C/D [K05449]
* flt4 (132823478): vascular endothelial growth factor receptor 3 [K05097; EC 2.7.10.1]
* pdgfrb (132823488): platelet-derived growth factor receptor beta isoform X1 [K05089; EC 2.7.10.1]
* mylk3 (132823711): myosin light chain kinase 3 [K00907; EC 2.7.11.18]
* bcar1 (132823971): breast cancer anti-estrogen resistance protein 1 isoform X1 [K05726]
* zmp:0000001167 (132824378): protein phosphatase 1 regulatory subunit 12A isoform X1 [K06270]
* 132824459: GTPase HRas [K02833]
* 132824467: parvin [K06275]
* ccnd1 (132824516): G1/S-specific cyclin-D1 [K04503]
* igf1 (132824606): insulin-like growth factor I [K05459]
* parvg (132824755): gamma-parvin [K06275]
* ppp1r12a (132824834): protein phosphatase 1 regulatory subunit 12A isoform X1 [K06270]
* 132824894: phosphatidylinositol 4-phosphate 5-kinase type-1 beta-like isoform X1 [K00889; EC 2.7.1.68]
* 132824914: Ras-related protein Rap-1B [K07836]
* met (132824922): hepatocyte growth factor receptor [K05099; EC 2.7.10.1]
* cav1 (132824923): caveolin-1 isoform X1 [K06278]
* cav2 (132824925): caveolin-2 [K12958]
* parvb (132824977): beta-parvin isoform X1 [K06275]
* braf (132825020): serine/threonine-protein kinase B-raf isoform X1 [K04365; EC 2.7.11.1]
* 132825167: platelet-derived growth factor subunit A [K04359]
* emp2 (132825344): epithelial membrane protein 2 [K26256]
* 132825385: Ras-related C3 botulinum toxin substrate 1 [K04392]
* 132825446: 3-phosphoinositide-dependent protein kinase 1-like [K06276; EC 2.7.11.1]
* 132825460: protein kinase C beta type [K19662; EC 2.7.11.13]
* actb2 (132825506): actin, cytoplasmic 2 [K05692]
* tncb (132825813): tenascin isoform X1 [K06252]
* rapgef1a (132825882): rap guanine nucleotide exchange factor 1 [K06277]
* 132825932: laminin, gamma 3 [K06247]
* shc3 (132825937): SHC-transforming protein 3 [K17448]
* vav2 (132825975): guanine nucleotide exchange factor VAV2 [K05730]
* ptenb (132826214): phosphatidylinositol 3,4,5-trisphosphate 3-phosphatase and dual-specificity protein phosphatase PTEN [K01110; EC 3.1.3.16, 3.1.3.48, 3.1.3.67]
* dock1 (132826251): dedicator of cytokinesis protein 1 isoform X1 [K13708]
* 132826724: hepatocyte growth factor [K05460]
* ccnd2a (132826741): G1/S-specific cyclin-D2a [K10151]
* lamb1a (132826756): laminin subunit beta-1a [K05636]
* 132826757: laminin, beta 4 [K06245]
* vwf (132826770): von Willebrand factor [K03900]
* reln (132826883): reelin [K06249; EC 3.4.21.-]
* 132827118: myosin regulatory light chain 2 [K10351]
* ppp1cc (132827119): serine/threonine-protein phosphatase PP1-gamma catalytic subunit A [K06269; EC 3.1.3.16]
* 132827187: paxillin-like isoform X1 [K05760]
* mapk1 (132827194): mitogen-activated protein kinase 1 [K04371; EC 2.7.11.24]
* crkl (132827236): crk-like protein [K04438]
* chad (132827632): chondroadherin [K06248]
* itgb4 (132827702): integrin beta-4 isoform X1 [K06525]
* 132827706: growth factor receptor-bound protein 2 [K04364]
* 132827915: protein kinase C alpha type isoform X1 [K02677; EC 2.7.11.13]
* 132828025: actin, cytoplasmic type 5 [K05692]
* rac3a (132828036): ras-related C3 botulinum toxin substrate 3a [K07861]
* rap1aa (132828310): RAP1A, member of RAS oncogene family a [K04353]
* ccnd3 (132828362): G1/S-specific cyclin-D3 [K10151]
* lamb3 (132828379): laminin subunit beta-3 [K06244]
* 132828413: protein phosphatase 1 regulatory subunit 12B [K12329]
* shc2 (132828827): SHC-transforming protein 2 isoform X1 [K17447]
* comp (132829152): cartilage oligomeric matrix protein [K04659]
* 132829234: phosphatidylinositol 4-phosphate 5-kinase type-1 gamma-like isoform X1 [K00889; EC 2.7.1.68]
* 132829929: Ras homolog gene family, member A [K04513]
* col9a2 (132830075): collagen alpha-2(IX) chain [K08131]
* vtna (132830220): vitronectin a [K06251]
* crk (132830512): adapter molecule crk [K04438]
* 132830514: calpain-2 catalytic subunit-like [K03853; EC 3.4.22.53]
* 132830564: myosin regulatory light chain 10 [K12756]
* 132830713: integrin alpha 8 [K06584]
* vegfab (132830784): vascular endothelial growth factor Ab isoform X1 [K05448]
* 132830850: tyrosine-protein kinase Fyn isoform X1 [K05703; EC 2.7.10.2]
* 132830882: receptor tyrosine-protein kinase erbB-2-like isoform X1 [K05083; EC 2.7.10.1]
* 132830892: myosin light chain kinase, smooth muscle-like [K00907; EC 2.7.11.18]
* 132830920: integrin beta-3-like [K06493]
* 132830996: collagen type I alpha [K06236]
* itga3b (132831019): integrin alpha-3b [K06482]
* ppp1cb (132831101): serine/threonine-protein phosphatase PP1-beta catalytic subunit [K06269; EC 3.1.3.16]
* 132831194: G1/S-specific cyclin-D1 [K04503]
* 132831243: protein phosphatase 1 regulatory subunit 12C [K17457]
* 132831333: platelet-derived growth factor subunit B [K17386]
* 132831498: Ras-related C3 botulinum toxin substrate 1 [K04392]
* 132831499: Ras-related C3 botulinum toxin substrate 1 [K04392]
* 132831527: epithelial membrane protein 2 [K26256]
* mylk4b (132832260): myosin light chain kinase 3 [K00907; EC 2.7.11.18]
* ctnnb1 (132832321): catenin beta-1 isoform X1 [K02105]
* lama4 (132832661): laminin subunit alpha-4 [K06241]
* lama2 (132832896): laminin subunit alpha-2 isoform X1 [K05637]
* 132832949: tenascin [K06252]
* pdgfc (132833271): platelet-derived growth factor C [K05450]
* 132833455: myosin regulatory light chain 5 [K12753]
* cdc42 (132833674): cell division control protein 42 homolog [K04393]
* pik3cd (132833826): phosphatidylinositol 4,5-bisphosphate 3-kinase catalytic subunit delta isoform [K00922; EC 2.7.1.153]
* 132834136: SHC-transforming protein 4 [K17449]
* map2k1 (132834257): dual specificity mitogen-activated protein kinase kinase 1 [K04368; EC 2.7.12.2]
* itga11a (132834389): integrin alpha-11a isoform X1 [K06587]
* rasgrf1 (132834416): ras-specific guanine nucleotide-releasing factor 1 isoform X1 [K04349]
* 132834481: paxillin-like [K05760]
* rock2a (132834548): rho-associated protein kinase 2 isoform X1 [K17388; EC 2.7.11.39]
* igf1ra (132834684): insulin-like growth factor 1a receptor [K05087; EC 2.7.10.1]
* 132834837: talin [K06271]
* 132834896: vinculin [K05700]
* 132835028: mitogen-activated protein kinase 8 isoform X1 [K04440; EC 2.7.11.24]
* 132835344: phosphatidylinositol 4,5-bisphosphate 3-kinase catalytic subunit alpha isoform [K00922; EC 2.7.1.153]
* 132836055: guanine nucleotide exchange factor VAV [K05730]
* 132836106: vascular endothelial growth factor A [K05448]
* badb (132836223): BCL2 associated agonist of cell death b [K02158]
* arhgap35a (132836577): rho GTPase-activating protein 35 [K05732]
* 132836592: actinin alpha 1/4 [K05699]
* pak4 (132836593): serine/threonine-protein kinase PAK 4 [K05734; EC 2.7.11.1]
* 132836721: RAC-beta serine/threonine-protein kinase isoform X1 [K04456; EC 2.7.11.1]
* 132836760: placenta growth factor [K16859]
* myl7 (132837052): myosin regulatory light chain 2, atrial isoform [K12754]

[Compounds on the reference map, across all species]
1-Phosphatidyl-D-myo-inositol 4,5-bisphosphate; Phosphatidylinositol-3,4,5-trisphosphate

[Related pathways]
* MAPK signaling pathway; Cytokine-cytokine receptor interaction; Phosphatidylinositol signaling system; Cell cycle; Wnt signaling pathway; ECM-receptor interaction; Regulation of actin cytoskeleton
